# Predicted complex PGD-ZFHX2
Organism: Homo sapiens
Complex Portal accession: CPX-18638

Components:
PGD (6-phosphogluconate dehydrogenase, decarboxylating, UniProt P52209)
ZFHX2 (Zinc finger homeobox protein 2, UniProt Q9C0A1)

hu.MAP: huMAP3_12757.1
Evidence: machine learning method evidence used in automatic assertion (ECO:0008004)